MapMan bin: Carbohydrate metabolism > sucrose metabolism > degradation > invertase activities > alkaline sucrose-specific invertase (CIN)
Species: Hordeum vulgare
Database: MapMan bin assignment (PLAZA 5.0)
Identifier: 3.1.4.1.3
Parent bin: Carbohydrate metabolism > sucrose metabolism > degradation > invertase activities

Genes assigned to this bin (7):
Horvu_MOREX_2H01G434300 Horvu_MOREX_2H01G452800 Horvu_MOREX_3H01G259500 Horvu_MOREX_4H01G129700 Horvu_MOREX_4H01G283600 Horvu_MOREX_6H01G095200 Horvu_MOREX_6H01G274400
